Organism: Danio rerio

Inferred computationally, by protein orthology, from the curated human pathway; names of forms and residue numbers follow that pathway's proteins.

Steps in order:

1. Association of Cyclin A:phospho-Cdk2(Thr 160) with E2F1/E2F3
CCNA:p-T160-CDK2 + E2F3 => CCNA:p-T160-CDK2:E2F1/E2F3
Takes place in: nucleoplasm
Where:
  CCNA:p-T160-CDK2 = complex of p-T160-CDK2 (cdk2), CCNA
  p-T160-CDK2 (cdk2): with O-phospho-L-threonine at 160
  CCNA = any of CCNA1, CCNA2
  CCNA:p-T160-CDK2:E2F1/E2F3 = complex of CCNA:p-T160-CDK2, E2F3
Evidence (PubMed): 7958856, 8033208
Leads to: step 2

2. Phosphorylation of E2F1/E2F3 by Cyclin A:phosph-Cdk2(Thr 160)
CCNA:p-T160-CDK2:E2F1/E2F3 + ATP => CCNA:p-T160-CDK2:p-E2F1/p-E2F3 + ADP
Takes place in: nucleoplasm
Enzyme or catalyst: CCNA:p-T160-CDK2:E2F1/E2F3, cyclin-dependent protein serine/threonine kinase activity (active unit: p-T160-CDK2 (cdk2)) (EC 2.7.11.22)
Where:
  CCNA:p-T160-CDK2:p-E2F1/p-E2F3 = complex of CCNA:p-T160-CDK2, p-E2F3
  p-E2F3: with phosphorylated residue
Evidence (PubMed): 7958856, 8033208

Members (4): ccna1, ccna2, cdk2, e2f3

Name of the pathway: G2 Phase
Reactome R-DRE-68911; GO: regulation of mitotic cell cycle (GO:0007346)

Parent pathway: Mitotic G2-G2/M phases

Evidence (PubMed): 12921238, 27626033